# Protein translocation > mitochondrion > inner mitochondrion membrane presequence-dependent insertion system > membrane insertase (Oxa1)

Organism: Lactuca sativa
Source: MapMan bin assignment (PLAZA 5.0)

Genes assigned to this bin (3):
- Lsat_1_v5_gn_3_10601
- Lsat_1_v5_gn_3_24221
- Lsat_1_v5_gn_4_149661

Identifier: 23.2.5.1
Parent bin: Protein translocation > mitochondrion > inner mitochondrion membrane presequence-dependent insertion system
